# Photosynthesis > calvin cycle > ribulose-1,5-bisphosphat carboxylase/oxygenase (RuBisCo) activity > RuBisCo assembly > RAF1 assembly factor

Organism: Arabidopsis thaliana
Source: MapMan bin assignment (Mercator4 X4, Ensembl Plants 39)

Genes assigned to this bin (2):
- AT5G28500 (rubisco accumulation factor-like protein)
- AT3G04550 (rubisco accumulation factor-like protein)

Identifier: 1.2.1.2.5
Parent bin: Photosynthesis > calvin cycle > ribulose-1,5-bisphosphat carboxylase/oxygenase (RuBisCo) activity > RuBisCo assembly
